Nitrogen metabolism in Sphingomonas pruni NBRC 15498
Subsystem of EMBL GEMs Sphingomonas pruni NBRC 15498, a genome-scale metabolic model of Sphingomonas pruni NBRC 15498. It holds 8 reactions and 7 genes.
The model file names no subsystems; reactions are grouped by the subsystem or pathway that their identifiers have in BiGG, VMH, KEGG or MetaCyc, so a group may be only a fragment of its pathway.

- Allantoin + H2O → Allantoate + H+ in the cytosol. Allantoinase (EC 3.5.2.5), encoded by WP_066590193.1.
- 2-Oxoglutarate + L-Glutamine + 2 H+ + 2 Reduced ferredoxin → 2 L-Glutamate + 2 Oxidized ferredoxin in the cytosol. L-glutamate ferredoxin oxidoreductase (EC 1.4.7.1), encoded by WP_066592018.1.
- CO2 + 5,10-Methylenetetrahydrofolate + Nicotinamide adenine dinucleotide - reduced + Ammonium → Glycine + Nicotinamide adenine dinucleotide + 5,6,7,8-Tetrahydrofolate in the cytosol. GLYCL 2 (EC 2.1.2.10), encoded by WP_066589161.1.
- CO2 + H2O ⇌ Carbonic acid in the cytosol. Carboxylic acid dissociation, encoded by WP_066588605.1 or WP_066588607.1.
- 2 H+ + Nitrate + 2 Reduced ferredoxin → H2O + Nitrite + 2 Oxidized ferredoxin in the cytosol. Ferredoxin-nitrate reductase (EC 1.7.7.2), encoded by WP_066591021.1.
- Menaquinol 8 [cytosol] + Nitrate [periplasm] → Menaquinone 8 [cytosol] + H2O [periplasm] + Nitrite [periplasm]. Nitrate reductase (Menaquinol-8) (periplasm) (EC 1.7.99.4), no gene assigned.
- Menaquinol 8 [cytosol] + 2 Nitric oxide [periplasm] → Menaquinone 8 [cytosol] + H2O [periplasm] + Nitrous oxide [periplasm]. Nitric Oxide reductase (cytochrome b) periplasmic, encoded by WP_066586497.1.
- 2 H+ + H2O + (-)-Ureidoglycolate → CO2 + Glyoxylate + 2 Ammonium in the cytosol. Ureidoglycolate hydrolase (EC 3.5.3.19), no gene assigned.

Genes: WP_066590193.1, WP_066592018.1, WP_066589161.1, WP_066588605.1, WP_066588607.1, WP_066591021.1, WP_066586497.1